Organism: Loktanella salsilacus. Proteins placed by automatic annotation (unreviewed entries).

Sub-pathway: D-alanine from L-alanine
Step 1 of 1: alanine racemase (EC 5.1.1.1). Genes: SAMN04488004_101150 (A0A1I4BST3)
  L-alanine = D-alanine [RHEA:20249]

Pathway: D-alanine biosynthesis (amino-acid biosynthesis) in Loktanella salsilacus.
